Organism: Hymenobacter aquaticus. Proteins placed by automatic annotation (unreviewed entries).

Sub-pathway: heme O from protoheme
Step 1 of 1: heme o synthase (EC 2.5.1.141). Genes: cyoE (E5K00_19025, A0A4Z0PXA0)
  heme b + (2E,6E)-farnesyl diphosphate + H2O = Fe(II)-heme o + diphosphate [RHEA:28070]

Pathway: heme O biosynthesis (porphyrin-containing compound metabolism) in Hymenobacter aquaticus.
